One subsystem of EMBL GEMs Thalassolituus oleivorans MIL 1, a genome-scale metabolic model of Thalassolituus oleivorans MIL 1: 51 reactions and 41 genes.
The model file names no subsystems; reactions are grouped by the subsystem or pathway that their identifiers have in BiGG, VMH, KEGG or MetaCyc, so a group may be only a fragment of its pathway.

- H+ [extracellular space] + 2-Phosphoglycolate [extracellular space] <=> 2-Phosphoglycolate [cytosol] + H+ [cytosol]. 2 Phosphoglycolate transport inout via proton symport, no gene assigned.
- 3'-AMP [extracellular space] + H+ [extracellular space] <=> H+ [cytosol] + 3'-AMP [cytosol]. 3  AMP transport inout via proton symport, no gene assigned.
- 3'-cmp [extracellular space] + H+ [extracellular space] <=> H+ [cytosol] + 3'-cmp [cytosol]. 3  CMP transport in via proton symport, no gene assigned.
- 3'-GMP [extracellular space] + H+ [extracellular space] <=> H+ [cytosol] + 3'-GMP [cytosol]. Guanosine 3  phsophate transport inout via proton symport, no gene assigned.
- 3'-UMP [extracellular space] + H+ [extracellular space] <=> H+ [cytosol] + 3'-UMP [cytosol]. 3  UMP transport in via proton symport, no gene assigned.
- 4-Hydroxy-L-threonine [extracellular space] <=> 4-Hydroxy-L-threonine [periplasm]. 4-hydroxy-L-threonine transport, encoded by WP_041588656.1.
- L-Asparagine [extracellular space] + H+ [extracellular space] <=> L-Asparagine [cytosol] + H+ [cytosol]. L asparagine reversible transport via proton symport, no gene assigned.
- ATP [cytosol] + Calcium [cytosol] + H2O [cytosol] => ADP [cytosol] + H+ [cytosol] + Phosphate [cytosol] + Calcium [extracellular space]. Calcium efflux  via ABC system (EC 3.6.3, 3.6.3.8), encoded by WP_015486562.1.
- Cadmium [cytosol] + H+ [extracellular space] + Potassium [extracellular space] => H+ [cytosol] + Potassium [cytosol] + Cadmium [extracellular space]. Cadminum transport out via antiport, encoded by WP_015486885.1.
- Citrate [extracellular space] + H+ [extracellular space] + Mn2+ [extracellular space] => Citrate [cytosol] + H+ [cytosol] + Mn2+ [cytosol]. Citrate transport in via Mn complex, no gene assigned.
- Citrate [extracellular space] + H+ [extracellular space] + Nickel [extracellular space] => Citrate [cytosol] + H+ [cytosol] + Nickel [cytosol]. Citrate transport in via Ni complex, no gene assigned.
- Co2+ [cytosol] <=> Co2+ [extracellular space]. Cobalt (Co+2) transport via diffusion (extracellular to cytoplasm), encoded by WP_015486013.1.
- ATP [cytosol] + H2O [cytosol] + Cu2+ [extracellular space] => ADP [cytosol] + Cu2+ [cytosol] + H+ [cytosol] + Phosphate [cytosol]. Copper transport via ABC system (EC 3.6.3.4), no gene assigned.
- D-Alanine [extracellular space] + H+ [extracellular space] <=> D-Alanine [cytosol] + H+ [cytosol]. D-alanine transport via proton symport, encoded by WP_015485869.1.
- Dodecanoate (n-C12:0) [periplasm] + H+ [periplasm] => Dodecanoate (n-C12:0) [cytosol] + H+ [cytosol]. Dodecanoate transport via proton symport, encoded by WP_015487334.1.
- H+ [extracellular space] + D-Serine [extracellular space] <=> H+ [cytosol] + D-Serine [cytosol]. D-serine transport via proton symport, encoded by WP_015485869.1.
- Ethanolamine [extracellular space] + H+ [extracellular space] => Ethanolamine [cytosol] + H+ [cytosol]. Ethanolamine transport inout via proton symport, encoded by WP_015487775.1.
- ATP [cytosol] + H2O [cytosol] + Fe2+ [extracellular space] => ADP [cytosol] + Fe2+ [cytosol] + H+ [cytosol] + Phosphate [cytosol]. Iron (II) transport via ABC system, encoded by WP_015486179.1.
- Formate [extracellular space] + H+ [extracellular space] => Formate [cytosol] + H+ [cytosol]. Formate transport in via proton symport, encoded by WP_015485235.1.
- Phosphoenolpyruvate [cytosol] + D-Fructose [extracellular space] => D-Fructose 1-phosphate [cytosol] + Pyruvate [cytosol]. D-fructose transport via PEP:Pyr PTS, encoded by WP_015488208.1 or (WP_015488208.1 and WP_015488210.1 and WP_015488687.1).
- Fumarate [extracellular space] + H+ [extracellular space] <=> Fumarate [cytosol] + H+ [cytosol]. Fumarate reversible transport via symport, no gene assigned.
- D-Galactose [extracellular space] + H+ [extracellular space] => D-Galactose [cytosol] + H+ [cytosol]. D galactose transport in via proton symport, no gene assigned.
- L-Glutamate [extracellular space] + H+ [extracellular space] <=> L-Glutamate [cytosol] + H+ [cytosol]. L glutamate transport via proton symport  reversible, encoded by WP_015485360.1.
- L-Glutamate [extracellular space] + Sodium [extracellular space] => L-Glutamate [cytosol] + Sodium [cytosol]. Na+/glutamate symport, encoded by WP_015485360.1.
- Glycine betaine [extracellular space] + H+ [extracellular space] <=> Glycine betaine [cytosol] + H+ [cytosol]. Glycine betaine transport via proton symport, reversible, no gene assigned.
- Glycogen [extracellular space] => Glycogen [cytosol]. Glycogen transport in, no gene assigned.
- H+ [extracellular space] + Hexadecanoate (n-C16:0) [extracellular space] => H+ [cytosol] + Hexadecanoate (n-C16:0) [cytosol]. Hexadecanoate transport via proton symport, encoded by WP_015486064.1.
- H+ [periplasm] + Hexadecanoate (n-C16:0) [periplasm] => H+ [cytosol] + Hexadecanoate (n-C16:0) [cytosol]. Hexadecanoate transport via proton symport, encoded by WP_015486064.1 or WP_041588873.1.
- H+ [extracellular space] + L-Histidine [extracellular space] <=> H+ [cytosol] + L-Histidine [cytosol]. L histidine reversible transport via proton symport, encoded by WP_015486858.1.
- Potassium [extracellular space] => Potassium [cytosol]. Potassium transport via uniport (facilitated diffusion), encoded by WP_015485259.1.
- Phosphoenolpyruvate [cytosol] + D-Mannose [extracellular space] => D-Mannose 6-phosphate [cytosol] + Pyruvate [cytosol]. D-mannose transport via PEP:Pyr PTS, encoded by WP_015488208.1 and WP_015488210.1 and WP_015488687.1.
- Magnesium [extracellular space] => Magnesium [cytosol]. Magnesium transport in/out via permease (no H+), encoded by WP_015486013.1 or WP_015488091.1 or WP_015488211.1.
- 4 H+ [cytosol] + Sodium [cytosol] + NADH [cytosol] + Ubiquinone-8 [cytosol] => NAD+ [cytosol] + Ubiquinol-8 [cytosol] + 3 H+ [periplasm] + Sodium [periplasm]. NADH: quinone oxidoreductas, NQR-type, encoded by WP_015487200.1 and WP_015487201.1 and WP_015487202.1 and WP_015487203.1 and WP_015487204.1 and WP_015487205.1.
- H+ [periplasm] + Ammonium [periplasm] => H+ [cytosol] + Ammonium [cytosol]. Ammonia ireversible transport (periplasm), encoded by WP_015488653.1.
- H+ [periplasm] + Undecaprenyl diphosphate galactose-rhamnose-mannose-abequose-acetyl [cytosol] => H+ [cytosol] + Undecaprenyl diphosphate galactose-rhamnose-mannose-abequose-acetyl [periplasm]. O-antigen unit (O5) translocase, no gene assigned.
- Undecaprenyl diphosphate galactose-rhamnose-mannose-abequose-acetyl [periplasm] => Undecaprenyl diphosphate galactose-rhamnose-mannose-abequose-acetyl [extracellular space]. O-antigen unit (O5) translocase, no gene assigned.
- H+ [extracellular space] + Octadecanoate (n-C18:0) [extracellular space] => H+ [cytosol] + Octadecanoate (n-C18:0) [cytosol]. Octadecanoate transport via proton symport, encoded by WP_015486064.1.
- H+ [periplasm] + Octadecanoate (n-C18:0) [periplasm] => H+ [cytosol] + Octadecanoate (n-C18:0) [cytosol]. Octadecanoate transport via proton symport, encoded by WP_015486770.1.
- H+ [periplasm] + Octadecenoate (n-C18:1) [periplasm] => H+ [cytosol] + Octadecenoate (n-C18:1) [cytosol]. Octadecenoate transport via proton symport, encoded by WP_015486770.1.
- ATP [cytosol] + H2O [cytosol] + Phosphate [extracellular space] => ADP [cytosol] + H+ [cytosol] + 2 Phosphate [cytosol]. Phosphate transport via ABC system (EC 3.6.3.27), encoded by WP_015485341.1.
- 3 Sodium [extracellular space] + Phosphate [extracellular space] => 3 Sodium [cytosol] + Phosphate [cytosol]. Phosphate transport in/out via three Na+ symporter, encoded by WP_041588499.1.
- ATP [cytosol] + H2O [cytosol] + Putrescine [extracellular space] => ADP [cytosol] + H+ [cytosol] + Phosphate [cytosol] + Putrescine [cytosol]. Putrescine transport via ABC system (EC 3.6.3.31), encoded by WP_015485488.1 and WP_015485489.1 and WP_015485490.1 and WP_015485491.1.
- ATP [cytosol] + H2O [cytosol] + D-Ribose [cytosol] => ADP [cytosol] + H+ [cytosol] + Phosphate [cytosol] + D-Ribose [extracellular space]. D ribose transport out via ABC system, no gene assigned.
- 3 H+ [cytosol] + NAD+ [cytosol] + Ferredoxin (reduced form 4:2) [cytosol] => NADH [cytosol] + 2 H+ [extracellular space] + Ferredoxin (oxidized form 4:2) [cytosol]. Ferredoxin:NAD oxidoreductase ( 2 protons traslocation), encoded by WP_015486556.1 and WP_015486557.1 and WP_015486558.1 and WP_015486559.1 and WP_015486560.1 and WP_041588778.1.
- H+ [extracellular space] + Sulfate [extracellular space] => H+ [cytosol] + Sulfate [cytosol]. Sulfate transport in via proton symport, encoded by WP_015485319.1 or WP_015487156.1.
- Sulfur [extracellular space] <=> Sulfur [cytosol]. Sulfur diffusion, spontaneous (no gene).
- ATP [cytosol] + H2O [cytosol] + Sulfate [extracellular space] => ADP [cytosol] + H+ [cytosol] + Phosphate [cytosol] + Sulfate [cytosol]. Sulfate transport via ABC system (EC 3.6.3.25), encoded by WP_015487156.1.
- ATP [cytosol] + H2O [cytosol] + Thiosulfate [extracellular space] => ADP [cytosol] + H+ [cytosol] + Phosphate [cytosol] + Thiosulfate [cytosol]. Thiosulfate transport via ABC system (EC 3.6.3.25), encoded by WP_015487156.1.
- H+ [extracellular space] + Tetradecanoate (n-C14:0) [extracellular space] => H+ [cytosol] + Tetradecanoate (n-C14:0) [cytosol]. Tetradecanoate transport via proton symport, encoded by WP_015486064.1.
- H+ [periplasm] + Tetradecanoate (n-C14:0) [periplasm] => H+ [cytosol] + Tetradecanoate (n-C14:0) [cytosol]. Tetradecanoate transport via proton symport, encoded by WP_015487334.1.
- Zinc [cytosol] + H+ [extracellular space] + Potassium [extracellular space] => H+ [cytosol] + Potassium [cytosol] + Zinc [extracellular space]. Zinc transport out via antiport, encoded by WP_015486885.1.

Genes: WP_041588656.1, WP_015486562.1, WP_015486885.1, WP_015486013.1, WP_015485869.1, WP_015487334.1, WP_015487775.1, WP_015486179.1, WP_015485235.1, WP_015488208.1, WP_015488210.1, WP_015488687.1, WP_015485360.1, WP_015486064.1, WP_041588873.1, WP_015486858.1, WP_015485259.1, WP_015488091.1, WP_015488211.1, WP_015487200.1, WP_015487201.1, WP_015487202.1, WP_015487203.1, WP_015487204.1, WP_015487205.1, WP_015488653.1, WP_015486770.1, WP_015485341.1, WP_041588499.1, WP_015485488.1, WP_015485489.1, WP_015485490.1, WP_015485491.1, WP_015486556.1, WP_015486557.1, WP_015486558.1, WP_015486559.1, WP_015486560.1, WP_041588778.1, WP_015485319.1, WP_015487156.1

Subsystem: Transport